A KEGG organism pathway
Organism: Marinomonas posidonica (Prokaryotes > Bacteria > other Gammaproteobacteria > Marinomonas)
The steps and any description are KEGG's general ones. This genome's genes are matched to them by orthology.
Only part of this genome's gene assignments is listed here.

[Reaction sequence 1 (genes listed for only part of it)]
(1) L-Aspartate => 4-Phospho-L-aspartate. ATP + L-Aspartate <=> ADP + 4-Phospho-L-aspartate (R00480, EC 2.7.2.4). Catalysed by aspartate kinase: Mar181_0676.
(2) 4-Phospho-L-aspartate => L-Aspartate 4-semialdehyde. Reaction R02291.
(3) L-Aspartate 4-semialdehyde => L-2,4-Diaminobutanoate. L-Glutamate + L-Aspartate 4-semialdehyde <=> 2-Oxoglutarate + L-2,4-Diaminobutanoate (R06977, EC 2.6.1.76). Catalysed by diaminobutyrate-2-oxoglutarate transaminase: Mar181_2694.
(4) L-2,4-Diaminobutanoate => N(gamma)-Acetyldiaminobutyrate. Reaction R06978.
(5) N(gamma)-Acetyldiaminobutyrate => Ectoine. N(gamma)-Acetyldiaminobutyrate <=> H2O + Ectoine (R06979, EC 4.2.1.108). Catalysed by L-ectoine synthase: Mar181_2693.

[Reaction sequence 2 (genes listed for only part of it)]
(1) L-Aspartate => 4-Phospho-L-aspartate. Reaction R00480 (Mar181_0676), as in step 1 of reaction sequence 1.
(2) 4-Phospho-L-aspartate => L-Aspartate 4-semialdehyde. Reaction R02291.
(3) L-Aspartate 4-semialdehyde <=> L-Homoserine. Reaction R01773 or R01775.
(4) L-Homoserine => O-Phospho-L-homoserine. ATP + L-Homoserine <=> ADP + O-Phospho-L-homoserine (R01771, EC 2.7.1.39). Catalysed by homoserine kinase type II: Mar181_0158.
(5) O-Phospho-L-homoserine => L-Threonine. O-Phospho-L-homoserine + H2O <=> L-Threonine + Orthophosphate (R01466, EC 4.2.3.1). Catalysed by threonine synthase: Mar181_0607.

[Further reactions]
  Sarcosine => Glycine. Sarcosine + H2O + Oxygen <=> Glycine + Formaldehyde + Hydrogen peroxide (R00610, EC 1.5.3.1). Catalysed by sarcosine oxidase, subunit alpha: Mar181_2503; sarcosine oxidase, subunit beta: Mar181_1299; sarcosine oxidase, subunit delta: Mar181_1300; sarcosine oxidase, subunit gamma: Mar181_1302.
  Sarcosine => Glycine. Sarcosine + Tetrahydrofolate + Oxygen <=> Glycine + 5,10-Methylenetetrahydrofolate + Hydrogen peroxide (R12967, EC 1.5.3.24). Catalysed by sarcosine oxidase, subunit alpha: Mar181_2503; sarcosine oxidase, subunit beta: Mar181_1299; sarcosine oxidase, subunit delta: Mar181_1300; sarcosine oxidase, subunit gamma: Mar181_1302.
  3-Phospho-D-glycerate <=> 3-Phosphonooxypyruvate. 3-Phospho-D-glycerate + NAD+ <=> 3-Phosphonooxypyruvate + NADH + H+ (R01513, EC 1.1.1.95). Catalysed by D-3-phosphoglycerate dehydrogenase / 2-oxoglutarate reductase: Mar181_2190.
  Glycine <=> L-2-Amino-3-oxobutanoic acid. Acetyl-CoA + Glycine <=> CoA + L-2-Amino-3-oxobutanoic acid (R00371, EC 2.3.1.29). Catalysed by glycine C-acetyltransferase: Mar181_0580.
  L-Serine <=> D-Serine (R00589, EC 5.1.1.10). Catalysed by amino-acid racemase: Mar181_2684.
  D-Glycerate <=> Hydroxypyruvate. D-Glycerate + NAD+ <=> Hydroxypyruvate + NADH + H+ (R01388, EC 1.1.1.29, 1.1.1.81). Catalysed by glycerate dehydrogenase: Mar181_1749; glyoxylate/hydroxypyruvate/2-ketogluconate reductase: Mar181_2958.
  D-Glycerate <=> Hydroxypyruvate. D-Glycerate + NADP+ <=> Hydroxypyruvate + NADPH + H+ (R01392, EC 1.1.1.79, 1.1.1.81). Catalysed by glyoxylate/hydroxypyruvate/2-ketogluconate reductase: Mar181_2958.
  D-Glycerate => 3-Phospho-D-glycerate. ATP + D-Glycerate <=> ADP + 3-Phospho-D-glycerate (R01514, EC 2.7.1.31). Catalysed by D-glycerate 3-kinase: Mar181_0588.
  2-Phospho-D-glycerate <=> 3-Phospho-D-glycerate (R01518, EC 5.4.2.12). Catalysed by 2,3-bisphosphoglycerate-independent phosphoglycerate mutase: Mar181_2981.

The pathway described above: Glycine, serine and threonine metabolism - Marinomonas posidonica
KEGG pathway mpc00260
Class: Metabolism > Amino acid metabolism

[Modules complete in this genome]
  Ectoine biosynthesis, aspartate => ectoine (M00033)
  Betaine degradation, bacteria, betaine => pyruvate (M00975)
